Organism: Manihot esculenta
Source: MapMan bin assignment (MapMan store resource 540)

Component SMC1/TTN8 (1):
- LOC110627312 (structural maintenance of chromosomes protein 1)

Component SMC3/TTN7 (1):
LOC110616807

Mitotic-specific Kleisin-type component SCC1 (4):
LOC110601510, LOC110610907, LOC110628258, manes.s013200

Meiotic-specific Kleisin-type component SYN1 (1):
- LOC110625280 (sister chromatid cohesion 1 protein 1)

Component SCC3 (1):
LOC110612048

MapMan bin: Cell division > cell cycle organisation > sister chromatid separation > cohesin regulator complex
Identifier: 13.2.5.1
Parent bin: Cell division > cell cycle organisation > sister chromatid separation
Child terms with annotated genes: Cell division > cell cycle organisation > sister chromatid separation > cohesin regulator complex > component SMC1/TTN8 (1); Cell division > cell cycle organisation > sister chromatid separation > cohesin regulator complex > component SMC3/TTN7 (1); Cell division > cell cycle organisation > sister chromatid separation > cohesin regulator complex > mitotic-specific Kleisin-type component SCC1 (4); Cell division > cell cycle organisation > sister chromatid separation > cohesin regulator complex > meiotic-specific Kleisin-type component SYN1 (1); Cell division > cell cycle organisation > sister chromatid separation > cohesin regulator complex > component SCC3 (1)
